# Ribosome - Chlorella variabilis
KEGG pathway cvr03010
Organism: Chlorella variabilis (Eukaryotes > Plants > Green algae > Trebouxiophyceae)
Derived from the reference map by orthology, which does not show that the pathway is active here.
Class: Genetic Information Processing > Translation

[Genes]
* rrnS (OJ20_r01): small subunit ribosomal RNA [K01979]
* rrnF (ChvaP_r002): 5S ribosomal RNA [K01981]
* rrnL (OJ20_r02): large ribosomal RNA subunit RNA [K26194]
* rrnF (OJ20_r03): 5S ribosomal RNA [K01981, K28346]
* rrnS (ChvaP_r003): small subunit ribosomal RNA [K26195]
* rrnL (ChvaP_r001): large subunit ribosomal RNA [K26196]
* CHLNCDRAFT_134066: hypothetical protein [K02998]
* CHLNCDRAFT_59721: hypothetical protein [K02981]
* CHLNCDRAFT_59796: hypothetical protein [K02985]
* CHLNCDRAFT_59606: hypothetical protein [K02987]
* CHLNCDRAFT_37294: 40S ribosomal protein S5 [K02989]
* CHLNCDRAFT_59656: hypothetical protein [K02991]
* CHLNCDRAFT_56382: hypothetical protein [K02993]
* CHLNCDRAFT_139122: hypothetical protein [K02995]
* CHLNCDRAFT_56085: hypothetical protein [K02997]
* CHLNCDRAFT_12856: hypothetical protein [K02947]
* CHLNCDRAFT_37706: hypothetical protein [K02949]
* CHLNCDRAFT_135382: hypothetical protein [K02951]
* CHLNCDRAFT_55999: cytoplasmic ribosomal protein S13 [K02953]
* CHLNCDRAFT_135401: 40S ribosomal protein S14 [K02955]
* CHLNCDRAFT_48682: hypothetical protein [K02958]
* CHLNCDRAFT_59623: 40S ribosomal protein S15 [K02957]
* CHLNCDRAFT_58028: hypothetical protein [K02960]
* CHLNCDRAFT_30036: hypothetical protein [K02962]
* CHLNCDRAFT_34417: 40S ribosomal protein S18 [K02964]
* CHLNCDRAFT_143236: hypothetical protein [K02966]
* CHLNCDRAFT_144577: hypothetical protein [K02969]
* CHLNCDRAFT_22032: hypothetical protein [K02969]
* CHLNCDRAFT_29353: hypothetical protein [K02971]
* CHLNCDRAFT_59661: hypothetical protein [K02973]
* CHLNCDRAFT_31400: hypothetical protein [K02974]
* CHLNCDRAFT_27566: hypothetical protein [K02975]
* CHLNCDRAFT_143518: hypothetical protein [K02976]
* CHLNCDRAFT_34947: hypothetical protein [K02976]
* CHLNCDRAFT_59674: 40S ribosomal protein S27 [K02978]
* CHLNCDRAFT_48072: hypothetical protein [K02977]
* CHLNCDRAFT_27155: hypothetical protein [K02979]
* CHLNCDRAFT_142204: hypothetical protein [K02983]
* RACK1 (CHLNCDRAFT_31033): hypothetical protein [K14753]
* CHLNCDRAFT_22007: hypothetical protein [K02945]
* rps2 (ChvaP_p073): ribosomal protein S2 [K02967]
* rps3 (OJ20_p30): 30S ribosomal protein S3 [K02982]
* rps4 (OJ20_p14): 30S ribosomal protein S4 [K02986]
* CHLNCDRAFT_141951: hypothetical protein [K02988]
* CHLNCDRAFT_35091: hypothetical protein [K02988]
* CHLNCDRAFT_134353: hypothetical protein [K02990]
* CHLNCDRAFT_144161: hypothetical protein [K02990]
* CHLNCDRAFT_15925: hypothetical protein [K02992]
* rps7 (ChvaP_p045): ribosomal protein S7 [K02992]
* rps7 (OJ20_p16): 30S ribosomal protein S7 [K02992]
* rps8 (ChvaP_p057): ribosomal protein S8 [K02994]
* CHLNCDRAFT_25348: hypothetical protein [K02996]
* rps9 (ChvaP_p062): ribosomal protein S9 [K02996]
* CHLNCDRAFT_29000: hypothetical protein [K02946]
* CHLNCDRAFT_31437: hypothetical protein [K02946]
* rps10 (OJ20_p18): ribosomal protein S10 [K02946]
* rps12 (ChvaP_p044): ribosomal protein S12 [K02950]
* CHLNCDRAFT_27099: hypothetical protein [K02952]
* rps13 (OJ20_p26): ribosomal protein S13 [K02952]
* rps14 (ChvaP_p028): ribosomal protein S14 [K02954]
* rps14 (OJ20_p19): 30S ribosomal protein S14 [K02954]
* CHLNCDRAFT_134327: hypothetical protein [K02956]
* CHLNCDRAFT_29132: hypothetical protein [K02959]
* CHLNCDRAFT_139355: hypothetical protein [K02961]
* CHLNCDRAFT_15650: hypothetical protein [K02961]
* rps18 (ChvaP_p042): ribosomal protein S18 [K02963]
* rps19 (ChvaP_p052): ribosomal protein S19 [K02965]
* rps19 (OJ20_p32): 30S ribosomal protein S19 [K02965]
* CHLNCDRAFT_141918: hypothetical protein [K02968]
* CHLNCDRAFT_134681: hypothetical protein [K02970]
* CHLNCDRAFT_134474: hypothetical protein [K17408]
* CHLNCDRAFT_55205: hypothetical protein [K17411]
* CHLNCDRAFT_137501: hypothetical protein [K27351]
* CHLNCDRAFT_31142: hypothetical protein [K19032]
* CHLNCDRAFT_35097: hypothetical protein [K02925]
* CHLNCDRAFT_37552: hypothetical protein [K02930]
* CHLNCDRAFT_37575: hypothetical protein [K02932]
* CHLNCDRAFT_21468: hypothetical protein [K02934]
* CHLNCDRAFT_49213: hypothetical protein [K02937]
* CHLNCDRAFT_59830: hypothetical protein [K02936]
* CHLNCDRAFT_35106: hypothetical protein [K02938]
* CHLNCDRAFT_59621: hypothetical protein [K02940]
* CHLNCDRAFT_32922: hypothetical protein [K02866]
* CHLNCDRAFT_56045: hypothetical protein [K02865]
* CHLNCDRAFT_48854: hypothetical protein [K02868]
* CHLNCDRAFT_35072: hypothetical protein [K02870]
* CHLNCDRAFT_33026: hypothetical protein [K02873]
* CHLNCDRAFT_17540: hypothetical protein [K02872]
* CHLNCDRAFT_32281: hypothetical protein [K02877]
* CHLNCDRAFT_59600: hypothetical protein [K02880]
* CHLNCDRAFT_37334: hypothetical protein [K02883]
* CHLNCDRAFT_30965: hypothetical protein [K02882]
* CHLNCDRAFT_33146: ribosomal protein L19 [K02885]
* CHLNCDRAFT_31551: hypothetical protein [K02889]
* CHLNCDRAFT_14518: hypothetical protein [K02891]
* CHLNCDRAFT_59578: hypothetical protein [K02894]
* CHLNCDRAFT_139288: hypothetical protein [K02893]
* CHLNCDRAFT_13957: hypothetical protein [K02896]
* CHLNCDRAFT_29622: hypothetical protein [K02896]
* CHLNCDRAFT_141725: hypothetical protein [K02898]
* CHLNCDRAFT_57155: hypothetical protein [K02901]
* CHLNCDRAFT_133134: hypothetical protein [K02900]
* CHLNCDRAFT_54075: hypothetical protein [K02903]
* CHLNCDRAFT_20549: hypothetical protein [K02910]
* CHLNCDRAFT_35552: hypothetical protein [K02912]
* CHLNCDRAFT_20596: hypothetical protein [K02915]
* CHLNCDRAFT_52203: hypothetical protein [K02918]
* CHLNCDRAFT_30584: hypothetical protein [K02917]
* CHLNCDRAFT_141923: hypothetical protein [K02920]
* CHLNCDRAFT_133342: hypothetical protein [K02922]
* CHLNCDRAFT_48537: 60S ribosomal protein L37a [K02921]
* CHLNCDRAFT_143002: hypothetical protein [K02923]
* CHLNCDRAFT_21256: hypothetical protein [K02924]
* CHLNCDRAFT_27202: hypothetical protein [K02927]
* CHLNCDRAFT_9815: ubiquitin [K02927]
* CHLNCDRAFT_134811: hypothetical protein [K02929]
* CHLNCDRAFT_59607: hypothetical protein [K02941]
* CHLNCDRAFT_133519: hypothetical protein [K02942]
* CHLNCDRAFT_51198: hypothetical protein [K02943]
* CHLNCDRAFT_33073: hypothetical protein [K02863]
* CHLNCDRAFT_11610: hypothetical protein [K02886]
* rpl2 (ChvaP_p051): ribosomal protein L2 [K02886]
* CHLNCDRAFT_48352: hypothetical protein [K02906]
* CHLNCDRAFT_48876: hypothetical protein [K02906]
* CHLNCDRAFT_142203: hypothetical protein [K02926]
* CHLNCDRAFT_49059: hypothetical protein [K02926]
* CHLNCDRAFT_34831: hypothetical protein [K02933]
* rpl6 (OJ20_p27): ribosomal protein L6 [K02933]
* CHLNCDRAFT_142953: hypothetical protein [K02939]
* CHLNCDRAFT_25930: hypothetical protein [K02939]
* CHLNCDRAFT_48119: hypothetical protein [K02864]
* CHLNCDRAFT_133731: hypothetical protein [K02935]
* rpl12 (ChvaP_p063): ribosomal protein L12 [K02935]
* CHLNCDRAFT_19927: hypothetical protein [K02871]
* CHLNCDRAFT_22955: hypothetical protein [K02871]
* rpl14 (ChvaP_p055): ribosomal protein L14 [K02874]
* CHLNCDRAFT_143546: hypothetical protein [K02876]
* CHLNCDRAFT_144493: hypothetical protein [K02876]
* rpl16 (ChvaP_p054): ribosomal protein L16 [K02878]
* rpl16 (OJ20_p31): 50S ribosomal protein L16 [K02878]
* CHLNCDRAFT_17719: hypothetical protein [K02879]
* CHLNCDRAFT_56243: hypothetical protein [K02879]
* CHLNCDRAFT_142390: hypothetical protein [K02881]
* CHLNCDRAFT_140511: hypothetical protein [K02884]
* CHLNCDRAFT_25913: hypothetical protein [K02887]
* CHLNCDRAFT_140197: hypothetical protein [K02888]
* CHLNCDRAFT_136009: hypothetical protein [K02890]
* CHLNCDRAFT_13990: hypothetical protein [K02895]
* CHLNCDRAFT_139900: hypothetical protein [K02897]
* CHLNCDRAFT_142177: hypothetical protein [K02899]
* CHLNCDRAFT_144754: hypothetical protein [K02902]
* CHLNCDRAFT_15707: hypothetical protein [K02902]
* CHLNCDRAFT_145154: expressed protein [K02907]
* CHLNCDRAFT_34966: hypothetical protein [K02909]
* CHLNCDRAFT_19156: hypothetical protein [K02913]
* CHLNCDRAFT_137126: hypothetical protein [K02914]
* CHLNCDRAFT_137158: hypothetical protein [K02914]
* CHLNCDRAFT_133856: hypothetical protein [K02916]
* CHLNCDRAFT_133718: hypothetical protein [K02919]
* rpl36 (ChvaP_p059): ribosomal protein L36 [K02919]
* CHLNCDRAFT_134184: hypothetical protein [K17422]
* CHLNCDRAFT_136378: hypothetical protein [K17424]
* CHLNCDRAFT_51139: hypothetical protein [K17426]
* CHLNCDRAFT_53397: hypothetical protein [K17427]
* CHLNCDRAFT_141361: hypothetical protein [K17434]
* CHLNCDRAFT_135806: hypothetical protein [K17435]
